Organism: Anaerosphaera multitolerans. Proteins placed by automatic annotation (unreviewed entries).

Other members. Genes: EF514_09795 (A0A437S4Q9), phaC (EF514_09800, A0A437S4S5)

Pathway: poly-(R)-3-hydroxybutanoate biosynthesis (biopolymer metabolism) in Anaerosphaera multitolerans.
